Fructan biosynthesis

Organism: Prunus avium
Source: Plant Reactome R-PAV-1119360; GO: fructan biosynthetic process (GO:0010146)

Inferred computationally, by protein orthology, from the curated rice pathway; names of forms and residue numbers follow that pathway's proteins.

Parent pathway: Carbohydrate metabolism

Steps:

1. sucrose+sucrose->1-kestotriose+beta-D-glucose
Equation: 2 Suc → 1-kestotriose + beta-D-glucose
Location: cytosol
Catalysed by: Homologues of glycosyl hydrolases (LOC_OS02G01590.1), sucrose 1F-fructosyltransferase activity (EC 2.4.1.99)
Where:
  Suc = sucrose
  1-kestotriose = 1-kestose
  beta-D-glucose = D-glucopyranose
  Homologues of glycosyl hydrolases (LOC_OS02G01590.1) = any of Pav_sc0000370.1_g250.1.mk, LOC110764756

Participating genes (2): LOC110764756, Pav_sc0000370.1_g250.1.mk